# Protein biosynthesis > translation initiation > Pre-Initiation Complex (PIC) module > eIF2 Met-tRNA binding factor activity > eIF2 Met-tRNA binding factor complex > component eIF2-beta

Organism: Malus domestica
Source: MapMan bin assignment (PLAZA 5.0)

Genes assigned to this bin (2):
- MD03G1050000
- MD11G1052200

Identifier: 17.4.1.2.1.2
Parent bin: Protein biosynthesis > translation initiation > Pre-Initiation Complex (PIC) module > eIF2 Met-tRNA binding factor activity > eIF2 Met-tRNA binding factor complex
